A KEGG organism pathway
Organism: Lutimonas zeaxanthinifaciens (Prokaryotes > Bacteria > Bacteroidota > Lutimonas)
Derived from the reference map by orthology, which does not show that the pathway is active here.

Reaction sequence 1:
Step 1: D-Fructose 6-phosphate <=> D-Mannose 6-phosphate. D-Mannose 6-phosphate <=> D-Fructose 6-phosphate (R00772, EC 5.3.1.8). Catalysed by mannose-6-phosphate isomerase: manA (QZH61_15225).
Step 2: D-Mannose 6-phosphate <=> D-Mannose 1-phosphate (R01818, EC 5.4.2.8). Catalysed by phosphomannomutase: glmM (QZH61_07495).
Step 3: D-Mannose 1-phosphate <=> GDP-mannose. GTP + D-Mannose 1-phosphate <=> Diphosphate + GDP-mannose (R00885, EC 2.7.7.13). Catalysed by mannose-1-phosphate guanylyltransferase: QZH61_11170.

Reaction sequence 2:
Step 1: UDP-glucose => UDP-glucuronate. UDP-glucose + H2O + 2 NAD+ <=> UDP-glucuronate + 2 NADH + 2 H+ (R00286, EC 1.1.1.22). Catalysed by UDPglucose 6-dehydrogenase: QZH61_00750.
Step 2: UDP-glucuronate <=> UDP-D-galacturonate (R01385, EC 5.1.3.6). Catalysed by UDP-glucuronate 4-epimerase: QZH61_06155.

Reaction sequence 3 (genes listed for only part of it):
Step 1: D-Fructose 6-phosphate => D-Glucosamine 6-phosphate. L-Glutamine + D-Fructose 6-phosphate <=> L-Glutamate + D-Glucosamine 6-phosphate (R00768, EC 2.6.1.16). Catalysed by glutamine---fructose-6-phosphate transaminase (isomerizing): glmS (QZH61_01155).
Step 2: D-Glucosamine 6-phosphate <=> alpha-D-Glucosamine 1-phosphate. Reaction R02060. No gene is listed for this step.
Step 3: alpha-D-Glucosamine 1-phosphate => N-Acetyl-alpha-D-glucosamine 1-phosphate. Reaction R05332. No gene is listed for this step.
Step 4: N-Acetyl-alpha-D-glucosamine 1-phosphate => UDP-N-acetyl-alpha-D-glucosamine. Reaction R00416. No gene is listed for this step.
Step 5: UDP-N-acetyl-alpha-D-glucosamine => UDP-N-acetyl-3-(1-carboxyvinyl)-D-glucosamine. Phosphoenolpyruvate + UDP-N-acetyl-alpha-D-glucosamine <=> UDP-N-acetyl-3-(1-carboxyvinyl)-D-glucosamine + Orthophosphate (R00660, EC 2.5.1.7). Catalysed by UDP-N-acetylglucosamine 1-carboxyvinyltransferase: murA (QZH61_09725).
Step 6: UDP-N-acetyl-3-(1-carboxyvinyl)-D-glucosamine => UDP-N-acetylmuramate. UDP-N-acetylmuramate + NAD+ <=> UDP-N-acetyl-3-(1-carboxyvinyl)-D-glucosamine + NADH + H+ (R03191, EC 1.3.1.98). Catalysed by UDP-N-acetylmuramate dehydrogenase: murB (QZH61_10345). Alternatively: UDP-N-acetylmuramate + NADP+ <=> UDP-N-acetyl-3-(1-carboxyvinyl)-D-glucosamine + NADPH + H+ (R03192, EC 1.3.1.98). Catalysed by UDP-N-acetylmuramate dehydrogenase: murB.

Further reactions:
* 1,6-Anhydro-N-acetyl-beta-muramate => N-Acetylmuramic acid 6-phosphate. ATP + 1,6-Anhydro-N-acetyl-beta-muramate + H2O <=> ADP + N-Acetylmuramic acid 6-phosphate (R12755, EC 2.7.1.170). Catalysed by anhydro-N-acetylmuramic acid kinase: QZH61_12420.
* alpha-D-Glucose => alpha-D-Glucose 6-phosphate. Polyphosphate + alpha-D-Glucose <=> Polyphosphate + alpha-D-Glucose 6-phosphate (R02189, EC 2.7.1.63). Catalysed by polyphosphate glucokinase: QZH61_05030.
* alpha-D-Galactose => alpha-D-Galactose 1-phosphate. ATP + alpha-D-Galactose <=> ADP + alpha-D-Galactose 1-phosphate (R01092, EC 2.7.1.6). Catalysed by galactokinase: galK (QZH61_02390).
* UDP-glucose <=> UDP-alpha-D-galactose (R00291, EC 5.1.3.2). Catalysed by UDP-glucose 4-epimerase: galE (QZH61_00705).
* D-Glucosamine 6-phosphate => D-Fructose 6-phosphate. D-Glucosamine 6-phosphate + H2O <=> D-Fructose 6-phosphate + Ammonia (R00765, EC 3.5.99.6). Catalysed by glucosamine-6-phosphate deaminase: nagB (QZH61_04995).
* UDP-N-acetyl-alpha-D-glucosamine <=> UDP-N-acetyl-D-mannosamine (R00420, EC 5.1.3.14). Catalysed by UDP-N-acetylglucosamine 2-epimerase (non-hydrolysing): wecB (QZH61_06960), wecB (QZH61_07015).
* Chitobiose => N-Acetyl-D-glucosamine. Chitobiose + H2O <=> 2 N-Acetyl-D-glucosamine (R00022, EC 3.2.1.52). Catalysed by hexosaminidase: QZH61_05000, QZH61_12070, QZH61_12095.
* N-Acetylmuramic acid 6-phosphate <=> N-Acetyl-D-glucosamine 6-phosphate. (R)-Lactate + N-Acetyl-D-glucosamine 6-phosphate <=> N-Acetylmuramic acid 6-phosphate + H2O (R08555, EC 4.2.1.126). Catalysed by N-acetylmuramic acid 6-phosphate etherase: murQ (QZH61_10420).
* alpha-D-Glucose 6-phosphate <=> beta-D-Fructose 6-phosphate (R02740, EC 5.3.1.9). Catalysed by glucose-6-phosphate isomerase: pgi (QZH61_15530).
* alpha-D-Glucose 6-phosphate <=> D-Fructose 6-phosphate (R13199, EC 5.3.1.9). Catalysed by glucose-6-phosphate isomerase: pgi.
* D-Glucose 1-phosphate <=> ADP-glucose. ATP + D-Glucose 1-phosphate <=> Diphosphate + ADP-glucose (R00948, EC 2.7.7.27). Catalysed by glucose-1-phosphate adenylyltransferase: QZH61_03170.
* D-Glucose 1-phosphate => dTDP-glucose. dTTP + D-Glucose 1-phosphate <=> Diphosphate + dTDP-glucose (R02328, EC 2.7.7.24). Catalysed by glucose-1-phosphate thymidylyltransferase: rfbA (QZH61_01310), QZH61_15470.
* 1,4-beta-D-Xylan => D-Xylose. D-Xylose + 1,4-beta-D-Xylan <=> 1,4-beta-D-Xylan + H2O (R01433, EC 3.2.1.37). Catalysed by xylan 1,4-beta-xylosidase: QZH61_15610.
* D-Fructose => D-Fructose 6-phosphate. ATP + D-Fructose <=> ADP + D-Fructose 6-phosphate (R00760, EC 2.7.1.4). Catalysed by fructokinase: QZH61_04985.

This pathway is Amino sugar and nucleotide sugar metabolism - Lutimonas zeaxanthinifaciens.
KEGG pathway luy00520
Class: Metabolism > Glycan biosynthesis and metabolism

Modules complete in this genome:
* UDP-GlcA/GalA biosynthesis, UDP-Glc => UDP-GlcA => UDP-GalA (M00999)
* GDP-Man biosynthesis, Fru-6P => GDP-Man (M01000)
